Thiamine diphosphate biosynthesis in Mycobacterium senuense

Class: Cofactor biosynthesis. Proteins placed by automatic annotation (unreviewed entries).

Sub-pathway: 4-amino-2-methyl-5-diphosphomethylpyrimidine from 5-amino-1-(5-phospho-D-ribosyl)imidazole
Step 2 of 3: hydroxymethylpyrimidine kinase (EC 2.7.1.49); phosphooxymethylpyrimidine kinase (EC 2.7.4.7). Genes: thiD (MSEN_36470, A0A7I9XRL1)
  4-amino-5-hydroxymethyl-2-methylpyrimidine + ATP = 4-amino-2-methyl-5-(phosphooxymethyl)pyrimidine + ADP + H(+) [RHEA:23096]
  4-amino-2-methyl-5-(phosphooxymethyl)pyrimidine + ATP = 4-amino-2-methyl-5-(diphosphooxymethyl)pyrimidine + ADP [RHEA:19893]

Sub-pathway: thiamine phosphate from 4-amino-2-methyl-5-diphosphomethylpyrimidine and 4-methyl-5-(2-phosphoethyl)-thiazole
Step 1 of 1: thiamine phosphate synthase (EC 2.5.1.3). Genes: thiE (MSEN_36370, A0A7I9XRK3)
  2-(2-carboxy-4-methylthiazol-5-yl)ethyl phosphate + 4-amino-2-methyl-5-(diphosphooxymethyl)pyrimidine + 2 H(+) = thiamine phosphate + CO2 + diphosphate [RHEA:47848]
  4-methyl-5-(2-phosphooxyethyl)-thiazole + 4-amino-2-methyl-5-(diphosphooxymethyl)pyrimidine + H(+) = thiamine phosphate + diphosphate [RHEA:22328]
  2-[(2R,5Z)-2-carboxy-4-methylthiazol-5(2H)-ylidene]ethyl phosphate + 4-amino-2-methyl-5-(diphosphooxymethyl)pyrimidine + 2 H(+) = thiamine phosphate + CO2 + diphosphate [RHEA:47844]

Sub-pathway: thiamine diphosphate from thiamine phosphate
Step 1 of 1: thiamine-phosphate kinase (EC 2.7.4.16). Genes: thiL (MSEN_06260, A0A7I9XHG9)
  thiamine phosphate + ATP = thiamine diphosphate + ADP [RHEA:15913]

Not placed at a step:
Member: glycine oxidase (EC 1.4.3.19). Genes: thiO (MSEN_36380, A0A7I9XQA5)
  glycine + O2 + H2O = glyoxylate + H2O2 + NH4(+) [RHEA:11532]
Member: phosphomethylpyrimidine synthase (EC 4.1.99.17). Genes: thiC (MSEN_36480, A0A7I9XQB6)
  5-amino-1-(5-phospho-beta-D-ribosyl)imidazole + S-adenosyl-L-methionine = 4-amino-2-methyl-5-(phosphooxymethyl)pyrimidine + CO + 5'-deoxyadenosine + formate + L-methionine + 3 H(+) [RHEA:24840]
Member: thiazole synthase (EC 2.8.1.10). Genes: thiG (MSEN_36400, A0A7I9XQZ8)
  [ThiS sulfur-carrier protein]-C-terminal-Gly-aminoethanethioate + 2-iminoacetate + 1-deoxy-D-xylulose 5-phosphate = [ThiS sulfur-carrier protein]-C-terminal Gly-Gly + 2-[(2R,5Z)-2-carboxy-4-methylthiazol-5(2H)-ylidene]ethyl phosphate + 2 H2O + H(+) [RHEA:26297]
Member: aminopyrimidine aminohydrolase (EC 3.5.99.2). Genes: MSEN_05770 (A0A7I9XHP5)
  4-amino-5-aminomethyl-2-methylpyrimidine + H2O = 4-amino-5-hydroxymethyl-2-methylpyrimidine + NH4(+) [RHEA:31799]
  thiamine + H2O = 5-(2-hydroxyethyl)-4-methylthiazole + 4-amino-5-hydroxymethyl-2-methylpyrimidine + H(+) [RHEA:17509]
